L-lysine biosynthesis via DAP pathway in Craterilacuibacter sinensis

Class: Amino-acid biosynthesis. Proteins placed by automatic annotation (unreviewed entries).

Sub-pathway: (S)-tetrahydrodipicolinate from L-aspartate
Step 1 of 4: aspartate kinase (EC 2.7.2.4). Genes: GQF02_02105 (A0A845BT85)
  L-aspartate + ATP = 4-phospho-L-aspartate + ADP [RHEA:23776]
Step 2 of 4: aspartate-semialdehyde dehydrogenase (EC 1.2.1.11). Genes: asd (GQF02_04930, A0A845BHV9)
  L-aspartate 4-semialdehyde + phosphate + NADP(+) = 4-phospho-L-aspartate + NADPH + H(+) [RHEA:24284]
Step 3 of 4: 4-hydroxy-tetrahydrodipicolinate synthase (EC 4.3.3.7). Genes: dapA (GQF02_14445, A0A845BU85)
  L-aspartate 4-semialdehyde + pyruvate = (2S,4S)-4-hydroxy-2,3,4,5-tetrahydrodipicolinate + H2O + H(+) [RHEA:34171]
Step 4 of 4: 4-hydroxy-tetrahydrodipicolinate reductase (EC 1.17.1.8). Genes: dapB (GQF02_05080, A0A845BQ11)
  (S)-2,3,4,5-tetrahydrodipicolinate + NADP(+) + H2O = (2S,4S)-4-hydroxy-2,3,4,5-tetrahydrodipicolinate + NADPH + H(+) [RHEA:35331]
  (S)-2,3,4,5-tetrahydrodipicolinate + NAD(+) + H2O = (2S,4S)-4-hydroxy-2,3,4,5-tetrahydrodipicolinate + NADH + H(+) [RHEA:35323]

Sub-pathway: LL-2,6-diaminopimelate from (S)-tetrahydrodipicolinate (succinylase route)
Step 1 of 3: 2,3,4,5-tetrahydropyridine-2,6-dicarboxylate N-succinyltransferase (EC 2.3.1.117). Genes: dapD (GQF02_14825, A0A845BVV8)
  (S)-2,3,4,5-tetrahydrodipicolinate + succinyl-CoA + H2O = (S)-2-succinylamino-6-oxoheptanedioate + CoA [RHEA:17325]

Sub-pathway: DL-2,6-diaminopimelate from LL-2,6-diaminopimelate
Step 1 of 1: diaminopimelate epimerase (EC 5.1.1.7). Genes: dapF (GQF02_12905, A0A845BRM0)
  (2S,6S)-2,6-diaminopimelate = meso-2,6-diaminopimelate [RHEA:15393]

Sub-pathway: L-lysine from DL-2,6-diaminopimelate
Step 1 of 1: diaminopimelate decarboxylase (EC 4.1.1.20). Genes: lysA (GQF02_02915, A0A845BHZ9)
  meso-2,6-diaminopimelate + H(+) = L-lysine + CO2 [RHEA:15101]
